MapMan bin: Cell cycle organisation > organelle division > plastid division > peptidoglycan system > peptidoglycan cross-linking
Species: Calamus simplicifolius
Database: MapMan bin assignment (PLAZA 5.0)
Identifier: 13.6.1.8.4
Parent bin: Cell cycle organisation > organelle division > plastid division > peptidoglycan system
Child terms with annotated genes: Cell cycle organisation > organelle division > plastid division > peptidoglycan system > peptidoglycan cross-linking > bifunctional transglycosylase and transpeptidase (PBP) (3)

Cell cycle organisation > organelle division > plastid division > peptidoglycan system > peptidoglycan cross-linking > bifunctional transglycosylase and transpeptidase (PBP) (3):
CALSI_Maker00028401, CALSI_Maker00018417, CALSI_Maker00032578
